Protoporphyrin-IX biosynthesis in Modestobacter italicus

Class: Porphyrin-containing compound metabolism. Proteins placed by automatic annotation (unreviewed entries).

Sub-pathway: 5-aminolevulinate from L-glutamyl-tRNA(Glu)
Step 1 of 2: glutamyl-tRNA reductase (EC 1.2.1.70). Genes: hemA (MODMU_2514, I4EX30), hemA (MODMU_4995, I4F412)
  (S)-4-amino-5-oxopentanoate + tRNA(Glu) + NADP(+) = L-glutamyl-tRNA(Glu) + NADPH + H(+) [RHEA:12344]
Step 2 of 2: glutamate-1-semialdehyde 2,1-aminomutase (EC 5.4.3.8). Genes: hemL (MODMU_4991, I4F408)
  (S)-4-amino-5-oxopentanoate = 5-aminolevulinate [RHEA:14265]

Sub-pathway: coproporphyrinogen-III from 5-aminolevulinate
Step 1 of 4: porphobilinogen synthase (EC 4.2.1.24). Genes: hemB (MODMU_4992, I4F409)
  2 5-aminolevulinate = porphobilinogen + 2 H2O + H(+) [RHEA:24064]
Step 4 of 4: uroporphyrinogen decarboxylase (EC 4.1.1.37). Genes: hemE (MODMU_3908, I4F0Z8)
  uroporphyrinogen III + 4 H(+) = coproporphyrinogen III + 4 CO2 [RHEA:19865]
